One subsystem of Gut microbiome atlas model msp_1386, a genome-scale metabolic model of unclassified Ruminococcaceae (metagenomic species pangenome msp_1386): 16 reactions.
The model file names no subsystems; reactions are grouped by the subsystem or pathway that their identifiers have in BiGG, VMH, KEGG or MetaCyc, so a group may be only a fragment of its pathway.

- UDP-glucose <=> UDP-galactose in the cytosol. UDPglucose 4-epimerase (EC 5.1.3.2), no gene assigned.
- UDP-glucose + D-Galactose 1-phosphate <=> UDP-galactose + Glucose-1-phosphate in the cytosol. UDPglucose:alpha-D-galactose-1-phosphate uridylyltransferase (EC 2.7.7.12), no gene assigned.
- H2O + Galactosylglycerol => Glycerol + Galactose in the cytosol. Galactosylglycerol galactohydrolase (EC 3.2.1.22), no gene assigned.
- ATP + Galactose => ADP + D-Galactose 1-phosphate in the cytosol. ATP:D-galactose 1-phosphotransferase (EC 2.7.1.6), no gene assigned.
- H2O + Galactinol => Galactose + L-Inositol in the cytosol. 1-alpha-D-Galactosyl-myo-inositol galactohydrolase (EC 3.2.1.22), no gene assigned.
- H2O + Epimelibiose => Galactose + D-Mannose in the cytosol. Epimelibiose galactohydrolase (EC 3.2.1.22), no gene assigned.
- H2O + Melibiitol => Galactose + Sorbitol in the cytosol. Melibiitol galactohydrolase (EC 3.2.1.22), no gene assigned.
- ATP + D-Tagatose 6-phosphate => ADP + D-Tagatose 1,6-biphosphate in the cytosol. ATP:D-tagatose-6-phosphate 1-phosphotransferase (EC 2.7.1.11, 2.7.1.144, 2.7.1.145, 2.7.1.56), no gene assigned.
- ITP + D-Tagatose 6-phosphate <=> IDP + D-Tagatose 1,6-biphosphate in the cytosol. ITP:D-Tagatose 6-phosphate 1-phosphotransferase (EC 2.7.1.11), no gene assigned.
- CTP + D-Tagatose 6-phosphate => CDP + D-Tagatose 1,6-biphosphate in the cytosol. CTP:D-Tagatose 6-phosphate 1-phosphotransferase (EC 2.7.1.11), no gene assigned.
- UTP + D-Tagatose 6-phosphate => UDP + D-Tagatose 1,6-biphosphate in the cytosol. UTP:D-Tagatose 6-phosphate 1-phosphotransferase (EC 2.7.1.11), no gene assigned.
- H2O + Stachyose => Galactose + Melitose in the cytosol. a-galactosidase (stachyose) (EC 3.2.1.22), no gene assigned.
- H2O + Melitose => Sucrose + Galactose in the cytosol. Raffinose galactohydrolase (EC 3.2.1.22), no gene assigned.
- H2O + Sucrose => D-Glucose + D-Fructose in the cytosol. alpha-D-Glucoside glucohydrolase (EC 3.2.1.20, 3.2.1.26, 3.2.1.48), no gene assigned.
- H2O + Manninotriose => Galactose + Melibiose in the cytosol. rxn03838 (EC 3.2.1.22), no gene assigned.
- H2O + Melibiose => D-Glucose + Galactose in the cytosol. alpha-D-Glucoside glucohydrolase (EC 3.2.1.20, 3.2.1.22), no gene assigned.

Subsystem: Galactose metabolism